MapMan bin: Protein translocation > peroxisome > importomer translocation system > cargo-receptor docking complex
Species: Lolium perenne
Database: MapMan bin assignment (PLAZA 5.0)
Identifier: 23.4.1.2
Parent bin: Protein translocation > peroxisome > importomer translocation system
Child terms with annotated genes: Protein translocation > peroxisome > importomer translocation system > cargo-receptor docking complex > component Pex13 (1); Protein translocation > peroxisome > importomer translocation system > cargo-receptor docking complex > component Pex14 (3)

Protein translocation > peroxisome > importomer translocation system > cargo-receptor docking complex > component Pex13 (1):
V3.Lp_chr4_0G4232

Protein translocation > peroxisome > importomer translocation system > cargo-receptor docking complex > component Pex14 (3):
- V3.Lp_chr3_0G23444
- V3.Lp_chr1_0G11518
- V3.Lp_chr3_0G2902
